One subsystem of EMBL GEMs Sphaerochaeta pleomorpha str Grapes, a genome-scale metabolic model of Sphaerochaeta pleomorpha str Grapes: 10 reactions and 10 genes.
The model file names no subsystems; reactions are grouped by the subsystem or pathway that their identifiers have in BiGG, VMH, KEGG or MetaCyc, so a group may be only a fragment of its pathway.

reaction | equation | compartment | EC | gene rule | PMID
Acetyl-CoA C-acetyltransferase | 2 Acetyl-CoA ⇌ Acetoacetyl-CoA + Coenzyme A | cytosol | 2.3.1.9 | WP_014268916.1 | -
3-ketoacyl-CoA thiolase | Acetoacetyl-CoA + Coenzyme A → 2 Acetyl-CoA | cytosol | 2.3.1.9 | - | -
Acetyl-CoA carboxylase | Acetyl-CoA + ATP + Bicarbonate → ADP + H+ + Malonyl-CoA + Phosphate | cytosol | 6.4.1.2 | WP_014270143.1 and WP_014270144.1 and WP_014270145.1 and WP_014270146.1 | -
Malonyl-CoA-ACP transacylase | Acyl carrier protein + Malonyl-CoA ⇌ Coenzyme A + Malonyl-[acyl-carrier protein] | cytosol | 2.3.1.86 | WP_014270148.1 | -
Beta-ketoacyl-ACP synthase | Acetyl-ACP + H+ + Malonyl-[acyl-carrier protein] → Acyl carrier protein + Acetoacetyl-ACP + CO2 | cytosol | 2.3.1.86 | WP_014270150.1 | -
Acetyl-CoA ACP transacylase | Acyl carrier protein + Acetyl-CoA ⇌ Acetyl-ACP + Coenzyme A | cytosol | 2.3.1.86 | WP_014270150.1 or (WP_014269195.1 and WP_014270147.1) | -
Beta-ketoacyl-ACP synthase (2) | Acetyl-CoA + H+ + Malonyl-[acyl-carrier protein] → Acetoacetyl-ACP + CO2 + Coenzyme A | cytosol | 2.3.1.180 | WP_014270147.1 or WP_014270150.1 | -
Malonyl-ACP decarboxylase | H+ + Malonyl-[acyl-carrier protein] → Acetyl-ACP + CO2 | cytosol | 4.1.1.87 | WP_014270150.1 | -
CDP-Diacylglycerol pyrophostatase (Ecoli) | H2O + 0.02 CDPdiacylglycerol (E coli) → CMP + 2 H+ + 0.02 Phosphatidate (E.coli) | cytosol | - | - | -
CDP-Diacylglycerol synthetase (Ecoli) | CTP + H+ + 0.02 Phosphatidate (E.coli) ⇌ Diphosphate + 0.02 CDPdiacylglycerol (E coli) | cytosol | - | WP_014269338.1 | -

Subsystem: Membrane Lipid Metabolism